One subsystem of EMBL GEMs Flavobacterium fontis DSM 25660, a genome-scale metabolic model of Flavobacterium fontis DSM 25660: 55 reactions and 38 genes.
The model file names no subsystems; reactions are grouped by the subsystem or pathway that their identifiers have in BiGG, VMH, KEGG or MetaCyc, so a group may be only a fragment of its pathway.

- (S)-Propane-1,2-diol [extracellular space] ⇌ (S)-Propane-1,2-diol [cytosol]. S-Propane-1,2-diol facilitated transport, no gene assigned.
- H+ + L-Lactaldehyde + NADH ⇌ (S)-Propane-1,2-diol + NAD+ in the cytosol. Lacaldehyde reductase (S-propane-1,2-diol forming) (EC 1.1.1.77), encoded by WP_073364545.1.
- D-Ribulose 5-phosphate ⇌ D-Arabinose 5-phosphate in the cytosol. Arabinose-5-phosphate isomerase (EC 5.3.1.13), encoded by WP_073363958.1.
- N-acetylmuramate 6-phosphate + H2O → N-Acetyl-D-glucosamine 6-phosphate + D-Lactate in the cytosol. N-acetylmuramate 6-phosphate hydrolase (EC 4.2.1.126), encoded by WP_073363544.1.
- N-Acetyl-D-glucosamine 6-phosphate + H2O → Acetate + D-Glucosamine 6-phosphate in the cytosol. N-acetylglucosamine-6-phosphate deacetylase (EC 3.5.1.25), no gene assigned.
- Allantoate + 2 H+ + 2 H2O → CO2 + 2 Ammonium + (-)-Ureidoglycolate in the cytosol. Allantoate amidohydrolase (EC 3.5.3.9), no gene assigned.
- D Arabinose ⇌ D-Ribulose in the cytosol. L-fucose isomerase (EC 5.3.1.3), encoded by WP_073363387.1.
- D-tartrate → H2O + Oxaloacetate in the cytosol. D(-)-tartrate dehydratase (EC 4.2.1.81), encoded by WP_073360415.1 or WP_073363944.1.
- Glycerol 3-phosphate + NADP+ ⇌ Dihydroxyacetone phosphate + H+ + NADPH in the cytosol. Glycerol-3-phosphate dehydrogenase (NADP) (EC 1.1.1.94), encoded by WP_073361729.1.
- D-Tagatose 1,6-biphosphate ⇌ Dihydroxyacetone phosphate + Glyceraldehyde 3-phosphate in the cytosol. Tagatose-bisphosphate aldolase (EC 4.1.2.40), no gene assigned.
- H2O + Melibiose → D-Galactose + D-Glucose in the cytosol. A-galactosidase (melibiose) (EC 3.2.1.22), encoded by WP_073361623.1.
- ATP + D-Galactose ⇌ ADP + Alpha-D-Galactose 1-phosphate + H+ in the cytosol. Galactokinase (EC 2.7.1.6), encoded by WP_073363091.1.
- Alpha-D-Galactose 1-phosphate + UDPglucose ⇌ D-Glucose 1-phosphate + UDPgalactose in the cytosol. UDPglucose--hexose-1-phosphate uridylyltransferase (EC 2.7.7.12), encoded by WP_073363089.1.
- Maltopentaose + Phosphate ⇌ D-Glucose 1-phosphate + Maltotetraose in the cytosol. Maltodextrin phosphorylase (maltopentaose) (EC 2.4.1.1), no gene assigned.
- Maltohexaose + Phosphate ⇌ D-Glucose 1-phosphate + Maltopentaose in the cytosol. Maltodextrin phosphorylase (maltohexaose) (EC 2.4.1.1), no gene assigned.
- Maltoheptaose + Phosphate ⇌ D-Glucose 1-phosphate + Maltohexaose in the cytosol. Maltodextrin phosphorylase (maltoheptaose) (EC 2.4.1.1), no gene assigned.
- D-Glucose 1-phosphate ⇌ D-Glucose 6-phosphate in the cytosol. Phosphoglucomutase (EC 5.4.2.5), encoded by WP_073363182.1 or WP_073365253.1.
- D-Glucose 6-phosphate + UDPglucose → H+ + Alpha,alpha'-Trehalose 6-phosphate + UDP in the cytosol. Alpha,alpha-trehalose-phosphate synthase (UDP-forming) (EC 2.4.1.15), no gene assigned.
- H2O + Alpha,alpha'-Trehalose 6-phosphate → D-Glucose 6-phosphate + D-Glucose in the cytosol. Trehalose-6-phosphate hydrolase (EC 3.2.1.93), encoded by WP_073364923.1 or WP_083544878.1.
- D-Glucose ⇌ D-Fructose in the cytosol. Xylose isomerase (EC 5.3.1.5), no gene assigned.
- ATP + D-Fructose → ADP + D-Fructose 6-phosphate + H+ in the cytosol. Hexokinase (D-fructose:ATP) (EC 2.7.1.4), encoded by WP_073360575.1.
- D-Mannose 6-phosphate ⇌ D-Fructose 6-phosphate in the cytosol. Mannose-6-phosphate isomerase (EC 5.3.1.8), encoded by WP_073361660.1 or WP_073363941.1.
- H2O + Maltohexaose → D-Glucose + Maltopentaose in the cytosol. Maltodextrin glucosidase (maltohexaose) (EC 3.2.1.20), encoded by WP_073361623.1.
- H2O + Maltopentaose → D-Glucose + Maltotetraose in the cytosol. Maltodextrin glucosidase (maltopentaose) (EC 3.2.1.74), encoded by WP_073361623.1.
- H2O + Maltotetraose → D-Glucose + Maltotriose in the cytosol. Maltodextrin glucosidase (maltotetraose), encoded by WP_073361621.1 or WP_073361623.1.
- H2O + Maltotriose → D-Glucose + Maltose in the cytosol. Maltodextrin glucosidase (maltotriose) (EC 3.2.1.20), encoded by WP_073361621.1 or WP_073361623.1.
- Trehalose ⇌ Maltose in the cytosol. Maltose trehalose isomerase (EC 5.4.99.16), encoded by WP_073364925.1.
- UDPglucose ⇌ UDPgalactose in the cytosol. UDPglucose 4-epimerase (EC 5.1.3.2), encoded by WP_073360896.1 or WP_073363379.1 or WP_073364095.1.
- Galactitol 1-phosphate + NAD+ ⇌ H+ + NADH + D-Tagatose 6-phosphate in the cytosol. Galactitol-1-phosphate dehydrogenase (EC 1.1.1.251, 1.1.1.), no gene assigned.
- ATP + D-Tagatose 6-phosphate → ADP + H+ + D-Tagatose 1,6-biphosphate in the cytosol. Phosphofructokinase (EC 2.7.1.56), encoded by WP_073362352.1.
- ATP + D-Mannose → ADP + H+ + D-Mannose 6-phosphate in the cytosol. Hexokinase (D-mannose:ATP) (EC 2.7.1.7), no gene assigned.
- D-Mannose 1-phosphate ⇌ D-Mannose 6-phosphate in the cytosol. Phosphomannomutase (EC 5.4.2.8), encoded by WP_073362521.1 or WP_073363254.1.
- H+ + Hydroxypyruvate + NADH → (R)-Glycerate + NAD+ in the cytosol. Hydroxypyruvate reductase (NADH) (EC 1.1.1.81), encoded by WP_073363564.1 or WP_083544698.1.
- H2O + Lactose → D-Galactose + D-Glucose in the cytosol. B-galactosidase (EC 3.2.1.23), encoded by WP_073362437.1 or WP_083544805.1.
- H2O + Lactose → D-Galactose + D-Glucose in the periplasm. B-galactosidase (EC 3.2.1.23), encoded by WP_073362437.1.
- H2O + Maltoheptaose → D-Glucose + Maltohexaose in the cytosol. Maltodextrin glucosidase (maltoheptaose) (EC 3.2.1.20), encoded by WP_073361623.1.
- H+ + NADPH + O2 + Phenylacetyl-CoA → H2O + NADP+ + Ring 1,2-epoxyphenylacetyl-CoA in the cytosol. Ring 1,2-phenylacetyl-CoA epoxidase (NADPH), no gene assigned.
- Ring 1,2-epoxyphenylacetyl-CoA ⇌ 2-oxepin-2(3H)-ylideneacetyl-CoA in the cytosol. Ring 1,2-epoxyphenylacetyl-CoA isomerase (oxepin-CoA forming), encoded by WP_073364161.1.
- 2-oxepin-2(3H)-ylideneacetyl-CoA + 2 H2O + NADP+ → 3-oxo-5,6-dehydrosuberyl-CoA + 2 H+ + NADPH in the cytosol. Oxepin-CoA hydrolase/ 3-oxo-5,6-dehydrosuberyl-CoA semialdehyde dehydrogenase (NADP+), encoded by WP_073364168.1.
- 3-oxo-5,6-dehydrosuberyl-CoA + CoA → 2,3-dehydroadipyl-CoA + Acetyl-CoA in the cytosol. 3-oxo-5,6-dehydrosuberyl-CoA thiolase (EC 2.3.1.223), encoded by WP_073364161.1 and WP_073364166.1.
- 2,3-dehydroadipyl-CoA + H2O ⇌ (3S)-3-Hydroxyadipyl-CoA in the cytosol. 2,3-dehydroadipyl-CoA hydratase (EC 4.2.1.17), no gene assigned.
- (3S)-3-Hydroxyadipyl-CoA + NAD+ ⇌ H+ + NADH + 3-Oxoadipyl-CoA in the cytosol. 3-hydroxyadipyl-CoA dehydrogenase (NAD+) (EC 1.1.1.35), no gene assigned.
- 2-Oxobutanoate + CoA + Ferredoxin (oxidized form 4:2) ⇌ CO2 + H+ + Propanoyl-CoA + Ferredoxin (reduced form 4:2) in the cytosol. Pyruvate synthase, no gene assigned.
- (S)-3-Methyl-2-oxopentanoate + CoA + Ferredoxin (oxidized form 4:2) ⇌ CO2 + H+ + 2-Methylbutanoyl-CoA + Ferredoxin (reduced form 4:2) in the cytosol. 3-methyl-2-oxopentanoate dehydrogenase (ferredoxin), no gene assigned.
- Propanoyl-CoA + Succinate → Propionate (n-C3:0) + Succinyl-CoA in the cytosol. Propanoyl-CoA: succinate CoA-transferase (EC 2.8.3.1), no gene assigned.
- ATP + CoA + Propionate (n-C3:0) → ADP + Phosphate + Propanoyl-CoA in the cytosol. Acetate-CoA ligase (ADP-forming) (EC 6.2.1.13), encoded by WP_073362210.1.
- Succinyl-CoA → (S)-Methylmalonyl-CoA in the cytosol. Methylmalonyl-CoA mutase, encoded by WP_073363577.1.
- H+ + (S)-Methylmalonyl-CoA → CO2 + Propanoyl-CoA in the cytosol. Methylmalonyl-CoA decarboxylase (EC 4.1.1.9), no gene assigned.
- (R)-Methylmalonyl-CoA ⇌ (S)-Methylmalonyl-CoA in the cytosol. Methylmalonyl-CoA epimerase (EC 5.1.99.1), encoded by WP_073361882.1.
- Succinyl-CoA → (R)-Methylmalonyl-CoA in the cytosol. Methylmalonyl-CoA mutase (EC 5.4.99.2), encoded by WP_073363577.1 or WP_073363616.1.
- 2-Deoxy-D-ribose 1-phosphate ⇌ 2-Deoxy-D-ribose 5-phosphate in the cytosol. Phosphopentomutase 2 (deoxyribose) (EC 5.4.2.7), no gene assigned.
- 2-Deoxy-D-ribose 5-phosphate → Acetaldehyde + Glyceraldehyde 3-phosphate in the cytosol. Deoxyribose-phosphate aldolase (EC 4.1.2.4), encoded by WP_073363451.1.
- Acetaldehyde + H2O + NAD+ → Acetate + 2 H+ + NADH in the cytosol. Aldehyde dehydrogenase (acetaldehyde, NAD) (EC 1.2.1.5), encoded by WP_073361717.1 or WP_073364545.1.
- ATP + D-Ribose → ADP + H+ + Alpha-D-Ribose 5-phosphate in the cytosol. Ribokinase (EC 2.7.1.15), no gene assigned.
- H2O + Trehalose → 2 D-Glucose in the cytosol. Alpha,alpha-trehalase (EC 3.2.1.28), no gene assigned.

Subsystem: Alternate Carbon Metabolism